Organism: Caballeronia humi. Proteins placed by automatic annotation (unreviewed entries).

Sub-pathway: 5-aminolevulinate from L-glutamyl-tRNA(Glu)
Step 1 of 2: glutamyl-tRNA reductase (EC 1.2.1.70). Genes: hemA (AWB65_05332, A0A158IS88)
  (S)-4-amino-5-oxopentanoate + tRNA(Glu) + NADP(+) = L-glutamyl-tRNA(Glu) + NADPH + H(+) [RHEA:12344]
Step 2 of 2: glutamate-1-semialdehyde 2,1-aminomutase (EC 5.4.3.8). Genes: hemL (AWB65_00011, A0A158EQB5)
  (S)-4-amino-5-oxopentanoate = 5-aminolevulinate [RHEA:14265]

Sub-pathway: coproporphyrinogen-III from 5-aminolevulinate
Step 1 of 4: porphobilinogen synthase (EC 4.2.1.24). Genes: AWB65_03684 (A0A158HR36)
  2 5-aminolevulinate = porphobilinogen + 2 H2O + H(+) [RHEA:24064]
Step 2 of 4: hydroxymethylbilane synthase (EC 2.5.1.61). Genes: hemC (AWB65_00104, A0A158ERE9)
  4 porphobilinogen + H2O = hydroxymethylbilane + 4 NH4(+) [RHEA:13185]
Step 4 of 4: uroporphyrinogen decarboxylase (EC 4.1.1.37). Genes: hemE (AWB65_01813, A0A158GDS6)
  uroporphyrinogen III + 4 H(+) = coproporphyrinogen III + 4 CO2 [RHEA:19865]

Sub-pathway: protoporphyrinogen-IX from coproporphyrinogen-III (O2 route)
Step 1 of 1: coproporphyrinogen oxidase (EC 1.3.3.3). Genes: hemF (AWB65_00988, A0A158FJT0)
  coproporphyrinogen III + O2 + 2 H(+) = protoporphyrinogen IX + 2 CO2 + 2 H2O [RHEA:18257]

Sub-pathway: protoporphyrin-IX from protoporphyrinogen-IX
Step 1 of 1. Genes: AWB65_03038 (A0A158H811)
  protoporphyrinogen IX + 3 A = protoporphyrin IX + 3 AH2 [RHEA:62000]

Pathway: protoporphyrin-IX biosynthesis (porphyrin-containing compound metabolism) in Caballeronia humi.
